Organism: Petunia axillaris
Source: MapMan bin assignment (PLAZA 5.0)

Genes assigned to this bin (2):
- Peaxi162Scf01312g00047
- Peaxi162Scf00515g00317

MapMan bin: RNA biosynthesis > DNA-dependent RNA polymerase (Pol) complexes > Pol I-V shared regulatory components > subunit 10
Identifier: 15.1.6.8
Parent bin: RNA biosynthesis > DNA-dependent RNA polymerase (Pol) complexes > Pol I-V shared regulatory components
